Organism: Oryza brachyantha
Source: MapMan bin assignment (PLAZA 5.0)

Handover factor (1):
OB07G22250

Stromal sorting factor (1):
LOC102713981

SRP43-SRP54 transit complex (3):
- LOC102710065 (signal recognition particle 54 kDa protein, chloroplastic-like)
- LOC107305327 (signal recognition particle 54 kDa protein, chloroplastic-like)
- OB03G12540

Receptor (1):
- OB01G53640

Insertase (2):
LOC102705243, OB01G13210

MapMan bin: Protein translocation > chloroplast > thylakoid membrane SRP insertion system
Identifier: 23.1.7
Parent bin: Protein translocation > chloroplast
Child terms with annotated genes: Protein translocation > chloroplast > thylakoid membrane SRP insertion system > TIC-to-SRP handover factor (LTD) (1); Protein translocation > chloroplast > thylakoid membrane SRP insertion system > stromal sorting factor (STIC2) (1); Protein translocation > chloroplast > thylakoid membrane SRP insertion system > SRP43-SRP54 transit complex (3); Protein translocation > chloroplast > thylakoid membrane SRP insertion system > SRP receptor protein (cpFtsY) (1); Protein translocation > chloroplast > thylakoid membrane SRP insertion system > membrane insertase (ALB3/ALB4) (2)
